Putative Transporters in Mesorhizobium australicum B5P
Subsystem of EMBL GEMs Mesorhizobium australicum B5P, a genome-scale metabolic model of Mesorhizobium australicum B5P. It holds 4 reactions and 1 gene.
The model file names no subsystems; reactions are grouped by the subsystem or pathway that their identifiers have in BiGG, VMH, KEGG or MetaCyc, so a group may be only a fragment of its pathway.

1. D-galactarte transport via proton symport, reversible
   D-Galactarate [extracellular space] + H+ [extracellular space] ⇌ D-Galactarate [cytosol] + H+ [cytosol]

2. 3-hydroxycinnamic acid transport via proton symport, reversible
   3-hydroxycinnamic acid [extracellular space] + H+ [extracellular space] ⇌ 3-hydroxycinnamic acid [cytosol] + H+ [cytosol]

3. 3-(3-hydroxyphenyl)propionate transport via proton symport, reversible
   3-(3-hydroxy-phenyl)propionate [extracellular space] + H+ [extracellular space] ⇌ 3-(3-hydroxy-phenyl)propionate [cytosol] + H+ [cytosol]

4. 3-phenylpropionate transport via proton symport, reversible
   H+ [extracellular space] + Phenylpropanoate [extracellular space] ⇌ H+ [cytosol] + Phenylpropanoate [cytosol]
   Genes: WP_085465015.1